Organism: Pigmentiphaga litoralis. Proteins placed by automatic annotation (unreviewed entries).

Member: cysteine desulfurase (EC 2.8.1.7). Genes: iscS (FHW18_002975, A0A7Y9IX15)
  (sulfur carrier)-H + L-cysteine = (sulfur carrier)-SH + L-alanine [RHEA:43892]

Pathway: iron-sulfur cluster biosynthesis (cofactor biosynthesis) in Pigmentiphaga litoralis.
